Gut microbiome atlas model msp_0525: Reactions with no subsystem (part 2 of 3)
Organism: unclassified Muribaculaceae (metagenomic species pangenome msp_0525)
518 reactions.

159. isotetradecanoyl-CDPdiacylglycerol-serine O-phosphatidyltransferase, EC 2.7.8.8
   L-Serine + CDP-1,2-diisotetradecanoylglycerol -> CMP + H+ + Diisotetradecanoylphosphatidylserine  (cytosol)

160. isotetradecanoyl-CDPdiacylglycerol:sn-glycerol-3-phosphate 3-phosphatidyltransferase, EC 2.7.8.5
   Glycerol-3-phosphate + CDP-1,2-diisotetradecanoylglycerol -> CMP + Diisotetradecanoylphosphatidylglycerophosphate  (cytosol)

161. isopentadecanoyl-glycerol-3-phosphate O-acyltransferase, EC 2.3.1.15
   Glycerol-3-phosphate + fa3coa -> CoA + 1-isopentadecanoyl-sn-glycerol 3-phosphate  (cytosol)

162. isopentadecanoyl-1-acylglycerol-3-phosphate O-acyltransferase, EC 2.3.1.51
   fa3coa + 1-isopentadecanoyl-sn-glycerol 3-phosphate -> CoA + 1,2-diisopentadecanoyl-sn-glycerol 3-phosphate  (cytosol)

163. isopentadecanoyl-phosphatidate cytidylyltransferase, EC 2.7.7.41
   CTP + 1,2-diisopentadecanoyl-sn-glycerol 3-phosphate <-> PPi + CDP-1,2-diisopentadecanoylglycerol  (cytosol)

164. isopentadecanoyl-CDPdiacylglycerol-serine O-phosphatidyltransferase, EC 2.7.8.8
   L-Serine + CDP-1,2-diisopentadecanoylglycerol -> CMP + H+ + Diisopentadecanoylphosphatidylserine  (cytosol)

165. isopentadecanoyl-CDPdiacylglycerol:sn-glycerol-3-phosphate 3-phosphatidyltransferase, EC 2.7.8.5
   Glycerol-3-phosphate + CDP-1,2-diisopentadecanoylglycerol -> CMP + Diisopentadecanoylphosphatidylglycerophosphate  (cytosol)

166. anteisopentadecanoyl-glycerol-3-phosphate O-acyltransferase, EC 2.3.1.15
   Glycerol-3-phosphate + fa4coa -> CoA + 1-anteisopentadecanoyl-sn-glycerol 3-phosphate  (cytosol)

167. anteisopentadecanoyl-1-acylglycerol-3-phosphate O-acyltransferase, EC 2.3.1.51
   fa4coa + 1-anteisopentadecanoyl-sn-glycerol 3-phosphate -> CoA + 1,2-dianteisopentadecanoyl-sn-glycerol 3-phosphate  (cytosol)

168. anteisopentadecanoyl-phosphatidate cytidylyltransferase, EC 2.7.7.41
   CTP + 1,2-dianteisopentadecanoyl-sn-glycerol 3-phosphate <-> PPi + CDP-1,2-dianteisopentadecanoylglycerol  (cytosol)

169. anteisopentadecanoyl-CDPdiacylglycerol-serine O-phosphatidyltransferase, EC 2.7.8.8
   L-Serine + CDP-1,2-dianteisopentadecanoylglycerol -> CMP + H+ + Dianteisopentadecanoylphosphatidylserine  (cytosol)

170. anteisopentadecanoyl-CDPdiacylglycerol:sn-glycerol-3-phosphate 3-phosphatidyltransferase, EC 2.7.8.5
   Glycerol-3-phosphate + CDP-1,2-dianteisopentadecanoylglycerol -> CMP + Dianteisopentadecanoylphosphatidylglycerophosphate  (cytosol)

171. isohexadecanoyl-glycerol-3-phosphate O-acyltransferase, EC 2.3.1.15
   Glycerol-3-phosphate + fa6coa -> CoA + 1-isohexadecanoyl-sn-glycerol 3-phosphate  (cytosol)

172. isohexadecanoyl-1-acylglycerol-3-phosphate O-acyltransferase, EC 2.3.1.51
   fa6coa + 1-isohexadecanoyl-sn-glycerol 3-phosphate -> CoA + 1,2-diisohexadecanoyl-sn-glycerol 3-phosphate  (cytosol)

173. isohexadecanoyl-phosphatidate cytidylyltransferase, EC 2.7.7.41
   CTP + 1,2-diisohexadecanoyl-sn-glycerol 3-phosphate <-> PPi + CDP-1,2-diisohexadecanoylglycerol  (cytosol)

174. isohexadecanoyl-CDPdiacylglycerol-serine O-phosphatidyltransferase, EC 2.7.8.8
   L-Serine + CDP-1,2-diisohexadecanoylglycerol -> CMP + H+ + Diisohexadecanoylphosphatidylserine  (cytosol)

175. isohexadecanoyl-CDPdiacylglycerol:sn-glycerol-3-phosphate 3-phosphatidyltransferase, EC 2.7.8.5
   Glycerol-3-phosphate + CDP-1,2-diisohexadecanoylglycerol -> CMP + Diisohexadecanoylphosphatidylglycerophosphate  (cytosol)

176. myristoyl-1-acylglycerol-3-phosphate O-acyltransferase, EC 2.3.1.51
   Myristoyl-CoA + 1-tetradecanoyl-sn-glycerol 3-phosphate -> CoA + 1,2-ditetradecanoyl-sn-glycerol 3-phosphate  (cytosol)

177. Phospholipase A2 (phosphatidate, n-C14:0) (periplasm), EC 3.1.1.4
   H2O + 1,2-ditetradecanoyl-sn-glycerol 3-phosphate -> H+ + Myristic acid + 1-tetradecanoyl-sn-glycerol 3-phosphate  (cytosol)

178. palmitoyl-1-acylglycerol-3-phosphate O-acyltransferase, EC 2.3.1.51
   Palmitoyl-CoA + 1-hexadecanoyl-sn-glycerol 3-phosphate -> CoA + 1,2-dihexadecanoyl-sn-glycerol 3-phosphate  (cytosol)

179. Phospholipase A2 (phosphatidate, n-C16:0) (periplasm), EC 3.1.1.4
   H2O + 1,2-dihexadecanoyl-sn-glycerol 3-phosphate -> H+ + Palmitate + 1-hexadecanoyl-sn-glycerol 3-phosphate  (cytosol)

180. Phospholipase A2 (phosphatidate, n-C16:1) (periplasm), EC 3.1.1.4
   H2O + 1,2-dihexadec-9-enoyl-sn-glycerol 3-phosphate -> H+ + hexadecenoate + 1-hexadec-9-enoyl-sn-glycerol 3-phosphate  (cytosol)

181. Lysophospholipase L1 (2-acylglycerophosphotidate, n-C16:1) (periplasm), EC 3.1.1.5
   H2O + 1-hexadec-9-enoyl-sn-glycerol 3-phosphate -> H+ + Glycerol-3-phosphate + hexadecenoate  (cytosol)

182. Lysophospholipase L1 (2-acylglycerophosphotidate, n-C14:1) (periplasm), EC 3.1.1.5
   H2O + 1-tetradec-7-enoyl-sn-glycerol 3-phosphate -> H+ + Glycerol-3-phosphate + tetradecenoate  (cytosol)

183. CDP-diacylglycerol synthetase (n-C18:1), EC 2.7.7.41
   CTP + 1,2-dioctadec-11-enoyl-sn-glycerol 3-phosphate <-> PPi + CDP-1,2-dioctadec-11-enoylglycerol  (cytosol)

184. Phosphatidylserine syntase (n-C18:1), EC 2.7.8.8
   L-Serine + CDP-1,2-dioctadec-11-enoylglycerol -> CMP + H+ + phosphatidylserine dioctadec-11-enoyl  (cytosol)

185. Phosphatidylserine decarboxylase (n-C18:1), EC 4.1.1.65
   2 H+ + phosphatidylserine dioctadec-11-enoyl <-> CO2 + phosphatidylethanolamine dioctadec-11-enoyl  (cytosol)

186. Phospholipase A1 (phosphatidylethanolamine, n-C18:1) (periplasm), EC 3.1.1.32
   H2O + phosphatidylethanolamine dioctadec-11-enoyl -> H+ + octadecenoate + 2-Acyl-sn-glycero-3-phosphoethanolamine octadec-11-enoyl  (cytosol)

187. Lysophospholipase L2 (2-acylglycerophosphoethanolamine, n-C18:1), EC 3.1.1.5
   H2O + 2-Acyl-sn-glycero-3-phosphoethanolamine octadec-11-enoyl -> H+ + Glycerophosphoethanolamine + octadecenoate  (cytosol)

188. Phospholipase A2 (phosphatidylethanolamine, n-C18:1) (periplasm), EC 3.1.1.4
   H2O + phosphatidylethanolamine dioctadec-11-enoyl -> H+ + L-2-Lysophosphatidylethanolamine + octadecenoate  (cytosol)

189. Phospholipase A1 (phosphatidate, n-C18:1) (periplasm), EC 3.1.1.32
   H2O + 1,2-dioctadec-11-enoyl-sn-glycerol 3-phosphate -> H+ + octadecenoate + 2-octadec-11-enoyl-sn-glycerol 3-phosphate  (cytosol)

190. Lysophospholipase L2 (2-acylglycerophosphotidate, n-C18:1), EC 3.1.1.5
   H2O + 2-octadec-11-enoyl-sn-glycerol 3-phosphate -> H+ + Glycerol-3-phosphate + octadecenoate  (cytosol)

191. Phospholipase A2 (phosphatidate, n-C18:1) (periplasm), EC 3.1.1.4
   H2O + 1,2-dioctadec-11-enoyl-sn-glycerol 3-phosphate -> H+ + octadecenoate + 1-octadec-11-enoyl-sn-glycerol 3-phosphate  (cytosol)

192. Phospholipase A1 (phosphatidate, n-C14:1) (periplasm), EC 3.1.1.32
   H2O + 1,2-ditetradec-7-enoyl-sn-glycerol 3-phosphate -> H+ + tetradecenoate + 2-tetradec-7-enoyl-sn-glycerol 3-phosphate  (cytosol)

193. Lysophospholipase L2 (2-acylglycerophosphotidate, n-C14:1), EC 3.1.1.5
   H2O + 2-tetradec-7-enoyl-sn-glycerol 3-phosphate -> H+ + Glycerol-3-phosphate + tetradecenoate  (cytosol)

194. Phospholipase A2 (phosphatidate, n-C14:1) (periplasm), EC 3.1.1.4
   H2O + 1,2-ditetradec-7-enoyl-sn-glycerol 3-phosphate -> H+ + tetradecenoate + 1-tetradec-7-enoyl-sn-glycerol 3-phosphate  (cytosol)

195. 1-tetradecanoyl-sn-glycerol 3-phosphate O-acyltransferase (n-C12:0), EC 2.3.1.51
   Dodecanoyl-ACP + 1-dodecanoyl-sn-glycerol 3-phosphate -> ACP + 1,2-didodecanoyl-sn-glycerol 3-phosphate  (cytosol)

196. Phospholipase A1 (phosphatidate, n-C12:0) (periplasm), EC 3.1.1.32
   H2O + 1,2-didodecanoyl-sn-glycerol 3-phosphate -> H+ + ddca + 2-dodecanoyl-sn-glycerol 3-phosphate  (cytosol)

197. Lysophospholipase L2 (2-acylglycerophosphotidate, n-C12:0), EC 3.1.1.5
   H2O + 2-dodecanoyl-sn-glycerol 3-phosphate -> H+ + Glycerol-3-phosphate + ddca  (cytosol)

198. Phospholipase A2 (phosphatidate, n-C12:0) (periplasm), EC 3.1.1.4
   H2O + 1,2-didodecanoyl-sn-glycerol 3-phosphate -> H+ + ddca + 1-dodecanoyl-sn-glycerol 3-phosphate  (cytosol)

199. Lysophospholipase L1 (2-acylglycerophosphotidate, n-C12:0) (periplasm), EC 3.1.1.5
   H2O + 1-dodecanoyl-sn-glycerol 3-phosphate -> H+ + Glycerol-3-phosphate + ddca  (cytosol)

200. Lysophospholipase L2 (2-acylglycerophosphoethanolamine, n-C18:0), EC 3.1.1.5
   H2O + 2-Acyl-sn-glycero-3-phosphoethanolamine (n-C18:0) -> H+ + Glycerophosphoethanolamine + ocdca  (cytosol)

201. ribonucleoside-triphosphate reductase (CTP) (flavodoxin)
   CTP + flavodoxin (reduced) <-> H2O + dCTP + flavodoxin (oxidized)  (cytosol)

202. flavodoxin reductase (NADPH), EC 1.18.1.2
   NADPH + H+ + flavodoxin (oxidized) <-> NADP + flavodoxin (reduced)  (cytosol)

203. ribonucleoside-triphosphate reductase (ATP) (flavodoxin)
   ATP + flavodoxin (reduced) <-> H2O + dATP + flavodoxin (oxidized)  (cytosol)

204. rxn90003, EC 2.7.2.3
   H+ + dATP + 3-Phosphoglycerate <-> dADP + 1,3-Bisphospho-D-glycerate  (cytosol)

205. rxn90002, EC 2.7.2.3
   H+ + 3-Phosphoglycerate + dGTP <-> 1,3-Bisphospho-D-glycerate + dGDP  (cytosol)

206. phosphopantothenate-cysteine ligase, EC 6.3.2.5
   CTP + L-Cysteine + 4-phosphopantothenate -> Phosphate + H+ + CDP + (R)-4'-Phosphopantothenoyl-L-cysteine  (cytosol)

207. (S)-2-Aceto-2-hydroxybutanoate pyruvate-lyase (carboxylating), EC 2.2.1.6
   2-Oxobutyrate + 2-Hydroxyethyl-ThPP -> TPP + 2-Aceto-2-hydroxybutanoate  (cytosol)

208. D-xylulose-5-phosphate:thiamin diphosphate, EC 2.2.1.1, 2.2.1.3
   TPP + D-Xylulose5-phosphate <-> Glyceraldehyde3-phosphate + 2-(1,2-Dihydroxyethyl)-TPP  (cytosol)

209. D-Sedoheptulose-7-phosphate:thiamin diphosphate, EC 2.2.1.1
   TPP + Sedoheptulose7-phosphate <-> ribose-5-phosphate + 2-(1,2-Dihydroxyethyl)-TPP  (cytosol)

210. Taurodeoxycholate amidohydrolase, EC 3.5.1.24
   H2O + Taurodeoxycholate <-> Taurine + Deoxycholate  (cytosol)

211. ATP:D-fructose 6-phosphotransferase, EC 2.7.1.1, 2.7.1.4
   ATP + D-Fructose -> ADP + D-fructose-6-phosphate  (cytosol)

212. Pyrophosphate:D-fructose-6-phosphate 1-phosphotransferase, EC 2.7.1.90
   PPi + D-fructose-6-phosphate -> Phosphate + H+ + D-fructose-1,6-bisphosphate  (cytosol)

213. D-Glucose-6-phosphate ketol-isomerase, EC 5.3.1.9
   D-glucose-6-phosphate <-> D-fructose-6-phosphate  (cytosol)

214. D-Mannose-6-phosphate ketol-isomerase, EC 5.3.1.8
   D-mannose-6-phosphate <-> D-fructose-6-phosphate  (cytosol)

215. trans-1,2-dihydrobenzene-1,2-diol:NADP+ oxidoreductase, EC 1.3.1.20
   NADP + trans-1,2-Dihydrobenzene-1,2-diol -> NADPH + H+ + Catechol  (cytosol)

216. 6-Phospho-beta-D-glucosyl-(1,4)-D-gluxose glucohydrolase, EC 3.2.1.86
   H2O + cellobiose 6-phoshate -> D-Glucose + D-glucose-6-phosphate  (cytosol)

217. Amylomaltase (maltohexaose), EC 2.4.1.25
   Maltose + Maltohexaose <-> D-Glucose + Maltoheptaose  (cytosol)

218. Glucokinase, EC 2.7.1.2
   ATP + D-Glucose -> ADP + beta-D-Glucose 6-phosphate  (cytosol)

219. beta-glucosidase (methyl-alpha-D-glucoside), EC 3.2.1.21
   H2O + alpha-Methyl-D-glucoside <-> D-Glucose + Methanol  (cytosol)

220. beta-glucosidase, EC 3.2.1.21
   H2O + beta-Methylglucoside <-> D-Glucose + Methanol  (cytosol)

221. Hydorogen-peroxide:hydrogen-peroxide oxidoreductase, EC 1.11.1.6, 1.11.1.7
   H2O2 + Methanol -> 2 H2O + Formaldehyde  (cytosol)

222. 1L-myo-Inositol-1-phosphate lyase (isomerizing), EC 5.5.1.4
   Inositol 1-phosphate <-> D-glucose-6-phosphate  (cytosol)

223. Glycerophosphodiester glycerophosphohydrolase, EC 3.1.4.46
   H2O + Glycerophosphodiester -> Alcohol + Glycerol-3-phosphate  (cytosol)

224. thiol-containing-reductant:hydroperoxide oxidoreductase, EC 1.11.1.15
   H2O + Alcohol + R-S-S-R -> 2 RSH + ROOH  (cytosol)

225. thiol-containing-reductant:hydroperoxide oxidoreductase, EC 1.11.1.15
   2 RSH + ROOH <-> H2O + ROH + R-S-S-R  (cytosol)

226. Glycerone phosphate phosphohydrolase (alkaline optimum), EC 3.1.3.1
   H2O + Glycerone-phosphate -> Phosphate + H+ + Glycerone  (cytosol)

227. Dethiobiotin:sulfur sulfurtransferase, EC 2.8.1.6
   2 S + Dethiobiotin -> BIOT + H2S  (cytosol)

228. Biotin:apo-[acetyl-CoA:carbondioxide ligase (ADP-forming)] ligase, EC 6.3.4.15
   ATP + H+ + BIOT + Apo-[acetyl-CoA carboxylase] -> PPi + AMP + Holo-[acetyl-CoA carboxylase]  (cytosol)

229. protein N6-(octanoyl)lysine:sulfur sulfurtransferase, EC 2.8.1.8
   2 S-Adenosyl-L-methionine + 2 H2S + Protein N6-(octanoyl)lysine -> 2 L-Methionine + 2 5'-Deoxyadenosine + Protein N6-(lipoyl)lysine  (cytosol)

230. Formate acetyltransferase-glycine, EC 1.97.1.4
   S-Adenosyl-L-methionine + Dihydroflavodoxin + [Formate C-acetyltransferase]-glycine <-> L-Methionine + 5'-Deoxyadenosine + Flavodoxin semiquinone + [Formate C-acetyltransferase]-glycin-2-yl radical  (cytosol)

231. L-methionine:thioredoxin-disulfide S-oxidoreductase, EC 1.8.4.11, 1.8.4.13
   H2O + L-Methionine + trdox <-> trdrd + L-Methionine (S)-S-oxide  (cytosol)

232. cysteine synthase (Thiosulfate), EC 4.2.99.8, 2.5.1.47, 2.5.1.49
   H2S2O3 + O-Acetyl-L-serine + trdrd -> Acetate + Sulfite + L-Cysteine + trdox  (cytosol)

233. peptide-L-methionine:thioredoxin-disulfide S-oxidoreductase, EC 1.8.4.11
   H2O + trdox + Peptide-L-methionine <-> trdrd + Peptide-L-methionine (S)-S-oxide  (cytosol)

234. 2'-Deoxyribonucleoside diphosphate:oxidized-thioredoxin, EC 1.17.4.1
   trdrd + Ribonucleoside diphosphate -> H2O + 2'-Deoxyribonucleoside diphosphate + trdox  (cytosol)

235. peptide-methionine:thioredoxin-disulfide S-oxidoreductase, EC 1.8.4.12
   H2O + trdox + Peptide-L-methionine <-> trdrd + Peptide-L-methionine (R)-S-oxide  (cytosol)

236. 2'-Deoxyribonucleoside triphosphate:oxydized-thioredoxin, EC 1.17.4.2
   Ribonucleoside triphosphate + trdrd -> H2O + 2'-Deoxyribonucleoside triphosphate + trdox  (cytosol)

237. 2-Methylpropanoyl-CoA CoA-carbonylmutase, EC 5.4.99.13
   Isobutyryl-CoA <-> Butyryl-CoA  (cytosol)

238. sn-Glycero-3-phospho-1-inositol glycerophosphohydrolase, EC 3.1.4.44, 3.1.4.46
   H2O + sn-glycero-3-Phospho-1-inositol -> Glycerol-3-phosphate + L-Inositol  (cytosol)

239. Phenol sulfate sulfohydrolase, EC 3.1.6.1
   H2O + Arylsulfate -> Sulfate + H+ + Phenol  (cytosol)

240. Sulfate adenyltransferase, EC 2.7.7.4
   H2O + ATP + GTP + Sulfate -> Phosphate + PPi + GDP + APS  (cytosol)

241. S-(5-deoxy-D-ribos-5-yl)-L-homocysteine homocysteine-lyase, EC 4.4.1.21
   H2O + S-Ribosylhomocysteine -> D-Ribose + Homocysteine  (cytosol)

242. Lactose 6-phosphate galactohydrolase, EC 3.2.1.23
   H2O + Lactose-6-phosphate -> Phosphate + H+ + LACT  (cytosol)

243. Lactose galactohydrolase, EC 3.2.1.108, 3.2.1.23
   H2O + LACT -> D-Glucose + Galactose  (cytosol)

244. aldose-1-epimerase, EC 5.1.3.3
   beta D-Galactose <-> Galactose  (cytosol)

245. N-Acyl-O-acetylneuraminate O-acetylesterase, EC 3.1.1.53
   H2O + N-Acetyl-O-acetylneuraminate -> Acetate + H+ + Neu5Ac  (cytosol)

246. N-Sulfo-D-glucosamine sulfohydrolase, EC 3.10.1.1
   H2O + N-Sulfo-D-glucosamine -> Sulfate + GLUM  (cytosol)

247. Pyrimidine-5'-nucleotide phosphoribo(deoxyribo)hydrolase, EC 3.2.2.10
   H2O + Pyrimidine 5'-nucleotide -> 3 H+ + ribose-5-phosphate + Pyrimidine  (cytosol)

248. Pyrimidine-nucleoside:orthophosphate alpha-D-ribosyltransferase, EC 2.4.2.2
   Phosphate + N-D-Ribosylpyrimidine <-> Pyrimidine + Ribose 1-phosphate  (cytosol)

249. Purine nucleoside:orthophosphate ribosyltransferase, EC 2.4.2.1
   Phosphate + H+ + Nebularine <-> Purine + Ribose 1-phosphate  (cytosol)

250. Shikimate:NADP+ 5-oxidoreductase, EC 1.1.1.25
   NADPH + H+ + 5-Dehydroshikimate -> NADP + Shikimate  (cytosol)

251. Hydorogen-peroxide:hydrogen-peroxide oxidoreductase, EC 1.11.1.6
   3 O2 + 2 3-Hydroxyanthranilate -> 3 H2O2 + Cinnavalininate  (cytosol)

252. D-O-Phosphoserine phosphohydrolase, EC 3.1.3.3
   H2O + D-O-Phosphoserine -> Phosphate + H+ + D-Serine  (cytosol)

253. 2-Propyn-1-al:NAD+ oxidoreductase, EC 1.2.1.3
   H2O + NAD + 2-Propyn-1-al -> NADH + 2 H+ + Propynoate  (cytosol)

254. dTDPglucose 4-epimerase, EC 5.1.3.2
   dTDPglucose <-> dTDP-galactose  (cytosol)

255. 2-Acetolactate methylmutase, EC 5.4.99.3, 1.1.1.86
   2-Oxo-3-hydroxyisovalerate -> ALCTT  (cytosol)

256. 3'-Ribonucleotide phosphohydrolase, EC 3.1.3.6
   H2O + 3'-Ribonucleotide -> Phosphate + H+ + Ribonucleoside  (cytosol)

257. (S)-2-methylbutanoyl-CoA:acceptor 2,3-oxidoreductase, EC 1.3.99.3, 1.3.99.12, 1.3.99.2
   FADH2 + Tiglyl-CoA -> FAD + 2-Methylbutyryl-CoA  (cytosol)

258. Nucleoside-2',3'-cyclic-phosphate 3'-nucleotidohydrolase, EC 3.1.4.16
   H2O + 2',3'-Cyclic nucleotide -> Nucleoside 3'-phosphate  (cytosol)

259. Galactosylglycerol galactohydrolase, EC 3.2.1.23
   H2O + Galactosylglycerol -> Glycerol + Galactose  (cytosol)

260. (S,S)-Butane-2,3-diol:NAD+ oxidoreductase, EC 1.1.1.76
   NAD + (S,S)-2,3-Butanediol <-> NADH + H+ + (S)-Acetoin  (cytosol)

261. L-Glutaminyl-peptide gamma-gluramyltransferase (cyclizing), EC 2.3.2.5
   H+ + L-Glutaminyl-peptide -> NH3 + 5-Oxoprolyl-peptide  (cytosol)

262. N-Acetylmuramoyl-Ala amidohydrolase, EC 3.5.1.28
   H2O + N-Acetylmuramoyl-Ala <-> L-Alanine + N-Acetyl-D-muramoate  (cytosol)

263. N-Acetylmuramoyl-Ala amidohydrolase, EC 3.5.1.28
   H2O + N-Acetylmuramoyl-Ala <-> L-Alanine + N-Acetylmuramate  (cytosol)

264. O-Succinylbenzoyl-CoA 1,4-dihydroxy-2-naphthoate-lyase, EC 4.1.3.36
   Succinylbenzoyl-CoA -> CoA + 1-4-Dihydroxy-2-naphthoate  (cytosol)

265. Trihexosylceramide N-acetylhexosaminohydrolase, EC 3.2.1.52
   H2O + Globoside -> N-Acetyl-D-chondrosamine + Trihexosylceramide  (cytosol)

266. 3-Phospho-D-erythronate hydro-lyase, EC 4.2.1.11
   3-Phospho-D-erythronate <-> H2O + Phosphoenol-4-deoxy-3-tetrulosonate  (cytosol)

267. (S)-4-Amino-5-oxopentanoate:NADP+ 5-oxidoreductase, EC 1.2.1.41
   NADP + Phosphate + L-Glutamate1-semialdehyde <-> NADPH + L-Glutamyl 1-phosphate  (cytosol)

268. Androstan-3alpha,17beta-diol:NAD+ oxidoreductase, EC 1.1.1.53
   NADH + H+ + Androstanolone -> NAD + Androstan-3alpha,17beta-diol  (cytosol)

269. Glycoprotein-N-acetyl-D-glucosaminyl-phospho-D-mannose, EC 3.1.4.45
   H2O + Glycoprotein N-acetyl-D-glucosaminyl-phospho-D-mannose -> N-Acetyl-D-glucosamine + Glycoprotein phospho-D-mannose  (cytosol)

270. ATP:N-acetyl-D-glucosamine 1-phosphotransferase, EC 2.7.1.162
   ATP + N-Acetyl-D-glucosamine <-> ADP + N-Acetyl-D-glucosamine1-phosphate  (cytosol)

271. N-acetyl-D-glucosamine 1-phosphatase (periplasm), EC 3.1.3.10
   H2O + N-Acetyl-D-glucosamine1-phosphate -> Phosphate + H+ + N-Acetyl-D-glucosamine  (cytosol)

272. UDPgalactose:beta-D-galactosyl-1,4-N-acetyl-D-glucosamine, EC 2.4.1.87
   UDP-galactose + N-Acetyllactosamine <-> UDP + alpha-D-Galactosyl-1,3-beta-D-galactosyl-1,4-N-acetyl-D-glucosamine  (cytosol)

273. rxn03129, EC 1.3.99.-
   FADH2 + 3alpha,7alpha-Dihydroxy-5beta-cholest-24-enoyl-CoA -> FAD + 3alpha,7alpha-Dihydroxy-5beta-cholestanoyl-CoA  (cytosol)

274. rxn03148, EC 1.3.99.-
   FADH2 + 3alpha,7alpha,12alpha-Trihydroxy-5beta-cholest-24-enoyl-CoA -> FAD + 3alpha,7alpha,12alpha-Trihydroxy-5beta-cholestanoyl-CoA  (cytosol)

275. UDPgalactose:beta-D-galactosyl-beta-1,4-N-acetyl-D-glucosaminyl-, EC 2.4.1.87
   UDP-galactose + beta-D-Galactosyl-beta-1,4-N-acetyl-D-glucosaminylglycopeptide <-> UDP + alpha-D-Galactosyl-1,3-D-galactosylbeta-1,4-N-acetyglucosaminyl- glycopeptide  (cytosol)

276. ATP:L-methione S-adenosyltransferase, EC 2.5.1.6
   H2O + ATP + Selenomethionine <-> Phosphate + PPi + Se-Adenosylselenomethionine  (cytosol)

277. dTDP-6-deoxy-L-mannose:NADP+ 4-oxidoreductase, EC 1.1.1.133
   NADPH + H+ + GDP-4-oxo-L-rhamnose -> NADP + GDP-L-rhamnose  (cytosol)

278. rxn03282, EC 1.1.1.1
   NAD + 5beta-Cholestane-3alpha,7alpha,26-triol <-> NADH + H+ + 3alpha,7alpha-Dihydroxy-5beta-cholestan-26-al  (cytosol)

279. 3alpha,7alpha-Dihydroxy-5beta-cholestan-26-al:NAD+ oxidoreductase, EC 1.2.1.3
   H2O + NAD + 3alpha,7alpha-Dihydroxy-5beta-cholestan-26-al -> NADH + 2 H+ + 3alpha,7alpha-Dihydroxy-5beta-cholestanate  (cytosol)

280. ATP:adenylylsulfate 3'-phosphotransferase, EC 2.7.1.25
   ATP + Adenylylselenate <-> ADP + H+ + 3'-Phosphoadenylylselenate  (cytosol)

281. Bilirubin beta-diglucuronide glucuronosohydrolase, EC 3.2.1.31
   2 H2O + 4 H+ + Bilirubin-bisglucuronoside -> 2 Glucuronate + D-Urobilinogen  (cytosol)

282. Bilirubin beta-diglucuronide glucuronosohydrolase, EC 1.-.-.-, 3.2.1.31
   2 H2O + 6 H+ + Bilirubin-bisglucuronoside + Donor <-> 2 Glucuronate + D-Urobilinogen + Oxidized donor  (cytosol)

283. Undecaprenyl-diphospho-N-acetylmuramoyl-(N-acetylglucosamine)-, EC 6.3.1.2
   ATP + NH3 + Undecaprenyl-diphospho-N-acetylmuramoyl--N-acetylglucosamine-L-ala-D-glu-meso-2-6-diaminopimeloyl-D-ala-D-ala -> ADP + Phosphate + H+ + Undecaprenyl-diphospho-N-acetylmuramoyl-(N-acetylglucosamine)-L-alanyl-D-glutaminyl-meso-2,6-diaminopimeloyl-D-alanyl-D-alanine  (cytosol)

284. Gal-beta1->3GalNAc-beta1->4Gal-beta1->4Glc-beta1->1'Cer, EC 3.2.1.23
   H2O + GA1 -> Galactose + GA2  (cytosol)

285. beta-D-Galactosyl-1,4-beta-D-glucosylceramide, EC 3.2.1.52
   H2O + GA2 -> N-Acetyl-D-chondrosamine + LacCer  (cytosol)

286. Acylneuraminyl hydrolase, EC 3.2.1.18
   H2O + GQ1 -> Neu5Ac + GT1b  (cytosol)

287. rxn03467, EC 3.2.1.18
   H2O + GT1b -> Neu5Ac + GD1b  (cytosol)

288. rxn03548, EC 1.1.1.1
   trans-3-Chloro-2-propene-1-ol -> 2 H+ + 3-Chloroallyl aldehyde  (cytosol)

289. ADPglucose:sn-glycerol-3-phosphate 2-beta-D-glucosyltransferase, EC 1.2.1.3
   H2O + 3-Chloroallyl aldehyde -> 3 H+ + cis-3-Chloroacrylic acid  (cytosol)

290. rxn03549, EC 1.1.1.1
   cis-3-Chloro-2-propene-1-ol -> 2 H+ + 3-Chloroallyl aldehyde  (cytosol)

291. 2-Hydroxy-5-methyl-cis,cis-muconic semialdehyde formylhydrolase, EC 3.7.1.9
   H2O + 2-Hydroxy-5-methyl-cis,cis-muconic semialdehyde -> Formate + H+ + 2-Oxohex-trans-4-enoate  (cytosol)

292. Formyl-L-methionyl peptide amidohydrolase, EC 3.5.1.88
   H2O + Formyl-L-methionyl peptide <-> Formate + H+ + Methionyl peptide  (cytosol)

293. S-adenosyl-L-methionine:(E)-prop-1-ene-1,2,3-tricarboxylate, EC 2.1.1.144
   S-Adenosyl-L-methionine + trans-Aconitate -> S-Adenosyl-homocysteine + (E)-3-(Methoxycarbonyl)pent-2-enedioate  (cytosol)

294. uroporphyrinogen methyltransferase, EC 2.1.1.107
   2 S-Adenosyl-L-methionine + UroporphyrinogenIII <-> 2 S-Adenosyl-homocysteine + 4 H+ + Sirohydrochlorin  (cytosol)

295. sirohydrochlorin ferrochelatase
   Fe2+ + Sirohydrochlorin <-> 2 H+ + Siroheme  (cytosol)

296. L-serine:NADP+ 3-oxidoreductase, EC 1.1.1.276
   NADPH + H+ + 2-Aminomalonate semialdehyde -> NADP + L-Serine  (cytosol)

297. Phosphatidylserine syntase (Ecoli), EC 2.7.8.8
   L-Serine + CDP-diacylglycerol -> CMP + phosphatidylserine (Ecoli)  (cytosol)

298. Phosphatidylserine decarboxylase (Ecoli), EC 4.1.1.65
   H+ + phosphatidylserine (Ecoli) -> CO2 + Phosphatidylethanolamine (Ecoli)  (cytosol)

299. rxn04286
   dTDP-4-oxo-6-deoxy-D-glucose <-> dTDP-3-oxo-6-deoxy-D-glucose  (cytosol)

300. rxn04866, EC 1.1.1.271
   NADPH + H+ + GDP-4-keto-6-L-deoxygalactose -> NADP + GDP-L-fucose  (cytosol)

301. CoA:NADP+ oxidoreductase, EC 1.8.1.14
   NADPH + H+ + CoA-disulfide -> NADP + 2 CoA  (cytosol)

302. di-trans,poly-cis-decaprenyl-diphosphate:isopentenyl-diphosphate, EC 2.5.1.31
   Isopentenyldiphosphate + all trans Decaprenyl diphosphate -> PPi + Bactoprenyl diphosphate  (cytosol)

303. murein polymerizing transglycosylase 2 (three linked units)
   Undecaprenyl-diphospho-N-acetylmuramoyl--N-acetylglucosamine-L-ala-D-glu-meso-2-6-diaminopimeloyl-D-ala-D-ala + two linked disacharide pentapeptide murein units (uncrosslinked, middle of chain) <-> Bactoprenyl diphosphate + three linked disacharide pentapeptide murein units (uncrosslinked, middle of chain)  (cytosol)

304. murein crosslinking transpeptidase 1A:(A2pm->D-ala) (periplasm)
   three linked disacharide pentapeptide murein units (uncrosslinked, middle of chain) <-> 2 D-Alanine + three disacharide linked murein units (pentapeptide crosslinked tetrapeptide (A2pm->D-ala) tetrapeptide corsslinked tetrapeptide (A2pm->D-ala)) (middle of chain)  (cytosol)

305. murein D,D-carboxypeptidase (murein5px4p) (periplasm), EC 3.4.16.4
   H2O + two disacharide linked murein units, pentapeptide crosslinked tetrapeptide (A2pm->D-ala) (middle of chain) <-> D-Alanine + two disacharide linked murein units, tetrapeptide corsslinked tetrapeptide (A2pm->D-ala) (middle of chain)  (cytosol)

306. murein D,D-carboxypeptidase (murein5px4px4p) (periplasm), EC 3.4.16.4
   H2O + three disacharide linked murein units (pentapeptide crosslinked tetrapeptide (A2pm->D-ala) tetrapeptide corsslinked tetrapeptide (A2pm->D-ala)) (middle of chain) <-> D-Alanine + three disacharide linked murein units (tetrapeptide crosslinked tetrapeptide (A2pm->D-ala) & tetrapeptide corsslinked tetrapeptide (A2pm->D-ala)) (middle of chain)  (cytosol)

307. murein D,D-carboxypeptidase (murein5p5p) (periplasm), EC 3.4.16.4
   H2O + two linked disacharide pentapeptide murein units (uncrosslinked, middle of chain) <-> D-Alanine + two linked disacharide pentapeptide and tetrapeptide murein units (uncrosslinked, middle of chain)  (cytosol)

308. murein D,D-carboxypeptidase (murein5p4p) (periplasm), EC 3.4.16.4
   H2O + two linked disacharide pentapeptide and tetrapeptide murein units (uncrosslinked, middle of chain) <-> D-Alanine + two linked disacharide tetrapeptide murein units (uncrosslinked, middle of chain)  (cytosol)

309. murein D,D-carboxypeptidase (murein5p3p) (periplasm), EC 3.4.16.4
   H2O + two linked disacharide pentapeptide and tripeptide murein units (uncrosslinked, middle of chain) <-> D-Alanine + two linked disacharide tetrapeptide and tripeptide murein units (uncrosslinked, middle of chain)  (cytosol)

310. murein L,D-carboxypeptidase (murein4p4p) (periplasm), EC 3.4.17.13
   H2O + two linked disacharide tetrapeptide murein units (uncrosslinked, middle of chain) <-> D-Alanine + two linked disacharide tetrapeptide and tripeptide murein units (uncrosslinked, middle of chain)  (cytosol)

311. murein L,D-carboxypeptidase (murein4p3p) (periplasm), EC 3.4.17.13
   H2O + two linked disacharide tetrapeptide and tripeptide murein units (uncrosslinked, middle of chain) <-> D-Alanine + two linked disacharide tripeptide murein units (uncrosslinked, middle of chain)  (cytosol)

312. D-alanine-poly(phosphoribitol) ligase, EC 6.1.1.13
   45 ATP + 45 D-Alanine + Prenol-45n teichoic acid -> 45 PPi + 45 AMP + Prenol-45n teichoic acid-alanine substituted  (cytosol)

313. murein D,D-endopeptidase (murein5px4p) (periplasm)
   H2O + two disacharide linked murein units, pentapeptide crosslinked tetrapeptide (A2pm->D-ala) (middle of chain) <-> two linked disacharide pentapeptide and tetrapeptide murein units (uncrosslinked, middle of chain)  (cytosol)

314. 5'-ribonucleotide phosphohydrolase, EC 3.1.3.5
   H2O + 5'-Ribonucleotide -> Phosphate + H+ + Ribonucleoside  (cytosol)

315. FACOAL140(ISO), EC 6.2.1.3
   ATP + CoA + H+ + fa1 -> PPi + AMP + fa1coa  (cytosol)

316. FACOAL150(anteiso), EC 6.2.1.3
   ATP + CoA + H+ + fa4 -> PPi + AMP + fa4coa  (cytosol)

317. FACOAL150(ISO), EC 6.2.1.3
   ATP + CoA + H+ + fa3 -> PPi + AMP + fa3coa  (cytosol)

318. FACOAL160(ISO), EC 6.2.1.3
   ATP + CoA + H+ + fa6 -> PPi + AMP + fa6coa  (cytosol)

319. FACOAL170(anteiso), EC 6.2.1.3
   ATP + CoA + H+ + fa12 -> PPi + AMP + fa12coa  (cytosol)

320. FACOAL170(ISO), EC 6.2.1.3
   ATP + CoA + H+ + fa11 -> PPi + AMP + fa11coa  (cytosol)

321. Chloride:hydrogen-peroxide oxidoreductase, EC 1.11.1.10
   H2O2 + 2 Cl- + 2 RH <-> 2 H2O + 2 RCl  (cytosol)

322. rxn05778, EC 1.4.1.1, 1.4.1.2, 1.4.1.3, 1.4.1.4, 1.4.1.5, 1.4.1.7, 1.4.1.8, 1.4.1.9, 1.4.1.10, 1.4.1.12, 1.4.1.15, 1.4.1.19, 1.4.1.20
   NADH + NH3 + 2-Oxo acid -> H2O + NAD + alpha-Amino acid  (cytosol)

323. rxn05779, EC 1.4.1.1, 1.4.1.2, 1.4.1.3, 1.4.1.4, 1.4.1.5, 1.4.1.7, 1.4.1.8, 1.4.1.9, 1.4.1.10, 1.4.1.12, 1.4.1.15, 1.4.1.19, 1.4.1.20
   NADPH + NH3 + 2-Oxo acid -> H2O + NADP + alpha-Amino acid  (cytosol)

324. Aldehyde:NAD+ oxidoreductase, EC 1.2.1.3
   H2O + NAD + RCHO -> NADH + Carboxylic acid + 2 H+  (cytosol)

325. 3-Acylpyruvate acylhydrolase, EC 3.7.1.5
   H2O + 3-Acylpyruvate -> Pyruvate + Carboxylic acid + H+  (cytosol)

326. Secondary_alcohol:NAD+ oxidoreductase, EC 1.1.1.1
   NADH + H+ + Ketone -> NAD + Secondary alcohol  (cytosol)

327. Orthophosphoric-monoester phosphohydrolase (alkaline optimum), EC 3.1.3.1, 3.1.3.2
   H2O + Phosphate monoester -> Phosphate + Alcohol + H+  (cytosol)

328. Dethiobiotin:sulfur sulfurtransferase, EC 2.8.1.6
   2 S-Adenosyl-L-methionine + S + Dethiobiotin -> 2 L-Methionine + BIOT + 2 5'-Deoxyadenosine  (cytosol)

329. L-Histidinal:NAD+ oxidoreductase, EC 1.1.1.23
   2 NADH + H+ + L-Histidine -> H2O + 2 NAD + L-Histidinal  (cytosol)

330. 2-Lysophosphatidylcholine acylhydrolase, EC 3.1.1.5
   2 H2O + Lecithin -> 2 Carboxylic acid + 2 H+ + Glycerophosphocholine  (cytosol)

331. Phosphatidylcholine 2-acylhydrolase, EC 3.1.1.4
   H2O + Lecithin -> Carboxylic acid + H+ + 2-Lysolecithin  (cytosol)

332. Phosphatidylcholine 1-acylhydrolase, EC 3.1.1.32
   H2O + Lecithin -> Carboxylic acid + H+ + 3-Lysolecithin  (cytosol)

333. 2-Acyl-sn-glycero-3-phosphocholine acylhydrolase, EC 3.1.1.5
   H2O + 3-Lysolecithin -> Carboxylic acid + H+ + Glycerophosphocholine  (cytosol)

334. triacylglycerol acylhydrolase, EC 3.1.1.3, 3.1.1.34, 3.1.1.79
   H2O + Triglyceride -> Carboxylic acid + H+ + 1,2-Diacyl-sn-glycerol  (cytosol)

335. 1,2-Diacyl-sn-glycerol acylhydrolase, EC 3.1.1.3
   H2O + 1,2-Diacyl-sn-glycerol -> Carboxylic acid + H+ + 2-Glyceride  (cytosol)